NAD(+) biosynthesis in Aspergillus ochraceoroseus

Class: Cofactor biosynthesis. Proteins placed by automatic annotation (unreviewed entries).

Sub-pathway: nicotinate D-ribonucleotide from nicotinate
Step 1 of 1: nicotinate phosphoribosyltransferase (EC 6.3.4.21). Genes: AOCH_002973 (A0A0F8UMW3)
  5-phospho-alpha-D-ribose 1-diphosphate + nicotinate + ATP + H2O = nicotinate beta-D-ribonucleotide + ADP + phosphate + diphosphate [RHEA:36163]

Sub-pathway: quinolinate from L-kynurenine
Step 1 of 3: kynurenine 3-monooxygenase (EC 1.14.13.9). Genes: BNA4 (AOCH_001310, A0A0F8UIU8)
  L-kynurenine + NADPH + O2 + H(+) = 3-hydroxy-L-kynurenine + NADP(+) + H2O [RHEA:20545]
Step 2 of 3: kynureninase (EC 3.7.1.3). Genes: BNA5 (AOCH_002440, A0A0F8X687)
  L-kynurenine + H2O = anthranilate + L-alanine + H(+) [RHEA:16813]
  3-hydroxy-L-kynurenine + H2O = 3-hydroxyanthranilate + L-alanine + H(+) [RHEA:25143]
Step 2 of 3: kynureninase (EC 3.7.1.3). Genes: BNA5 (AOCH_002895, A0A0F8UI71)
  3-hydroxy-L-kynurenine + H2O = 3-hydroxyanthranilate + L-alanine + H(+) [RHEA:25143]
  L-kynurenine + H2O = anthranilate + L-alanine + H(+) [RHEA:16813]
Step 3 of 3: 3-hydroxyanthranilate 3,4-dioxygenase (EC 1.13.11.6). Genes: BNA1 (AOCH_005740, A0A0F8UBC4)
  3-hydroxyanthranilate + O2 = (2Z,4Z)-2-amino-3-carboxymuconate 6-semialdehyde [RHEA:17953]

Sub-pathway: nicotinate D-ribonucleotide from quinolinate
Step 1 of 1: nicotinate-nucleotide diphosphorylase (carboxylating) (EC 2.4.2.19). Genes: AOCH_004582 (A0A0F8WAA8)
  nicotinate beta-D-ribonucleotide + CO2 + diphosphate = quinolinate + 5-phospho-alpha-D-ribose 1-diphosphate + 2 H(+) [RHEA:12733]

Sub-pathway: deamido-NAD(+) from nicotinate D-ribonucleotide
Step 1 of 1: nicotinate-nucleotide adenylyltransferase (EC 2.7.7.18); nicotinamide-nucleotide adenylyltransferase (EC 2.7.7.1). Genes: AOCH_005898 (A0A0F8V7T1)
  nicotinate beta-D-ribonucleotide + ATP + H(+) = deamido-NAD(+) + diphosphate [RHEA:22860]
  beta-nicotinamide D-ribonucleotide + ATP + H(+) = diphosphate + NAD(+) [RHEA:21360]

Sub-pathway: NAD(+) from deamido-NAD(+) (L-Gln route)
Step 1 of 1: NAD(+) synthase (glutamine-hydrolyzing) (EC 6.3.5.1). Genes: AOCH_002556 (A0A0F8UYB9)
  deamido-NAD(+) + L-glutamine + ATP + H2O = L-glutamate + AMP + diphosphate + NAD(+) + H(+) [RHEA:24384]
